# Vesicle trafficking > endocytic trafficking > Retromer-mediated protein recycling > regulatory factor (SNX2)

Organism: Cucumis sativus L.
Source: MapMan bin assignment (PLAZA 5.0)

Genes assigned to this bin (2):
- CsaV3_5G010610
- CsaV3_1G036500

Identifier: 22.4.2.3
Parent bin: Vesicle trafficking > endocytic trafficking > Retromer-mediated protein recycling
